Glycolysis/gluconeogenesis in Carnobacterium maltaricum ATCC 35586
Subsystem of AGORA2 Carnobacterium maltaricum ATCC 35586, a genome-scale metabolic model of Carnobacterium maltaricum ATCC 35586, version 2.01. It holds 29 reactions and 46 genes.
Reactions are grouped by the subsystem they have in other AGORA2 strains.

- H2O + Salicin 6-phosphate => 2-(Hydroxymethyl)phenol + D-Glucose 6-phosphate in the cytoplasm. 6-phospho-beta-glucosidase (EC 3.2.1.86), encoded by KQG_RS0112625 or KQG_RS0112620 or KQG_RS0109400 or KQG_RS0115765 or KQG_RS0116835 or KQG_RS0107375 or KQG_RS0104515 or KQG_RS0107565 or KQG_RS0104025 or KQG_RS0110030 or KQG_RS0100875 or KQG_RS0111725 or KQG_RS0105450 or KQG_RS0101485 or KQG_RS0104930 or KQG_RS0113075 or KQG_RS0116465.
- D-Glucose 6-phosphate <=> beta-D-glucose 6-phosphate in the cytoplasm. alpha-D-Glucose 6-phosphate ketol-isomerase (EC 5.3.1.9), encoded by KQG_RS0105180.
- beta-D-glucose 6-phosphate <=> D-Fructose 6-phosphate in the cytoplasm. beta-D-Glucose 6-phosphate ketol-isomerase (EC 5.3.1.9), encoded by KQG_RS0105180.
- ATP + D-Fructose 6-phosphate => ADP + D-Fructose 1,6-bisphosphate + H+ in the cytoplasm. Phosphofructokinase (EC 2.7.1.11), encoded by KQG_RS0101755.
- D-Fructose 1,6-bisphosphate <=> Dihydroxyacetone phosphate + Glyceraldehyde 3-phosphate in the cytoplasm. Fructose-Bisphosphate Aldolase (EC 4.1.2.13), encoded by KQG_RS0101440 or KQG_RS0103910.
- Dihydroxyacetone phosphate <=> Glyceraldehyde 3-phosphate in the cytoplasm. Triose-Phosphate Isomerase (EC 5.3.1.1), encoded by KQG_RS0106455.
- Glyceraldehyde 3-phosphate + NAD+ + phosphate <=> 3-Phospho-D-glyceroyl phosphate + H+ + NADH in the cytoplasm. Glyceraldehyde-3-Phosphate Dehydrogenase (EC 1.2.1.12, 1.2.1.59), encoded by KQG_RS0104745 or KQG_RS0106445.
- 3-Phospho-D-glycerate + ATP <=> 3-Phospho-D-glyceroyl phosphate + ADP in the cytoplasm. Phosphoglycerate Kinase (EC 2.7.2.3), encoded by KQG_RS0106450.
- D-Fructose 1,6-bisphosphate + H2O => D-Fructose 6-phosphate + phosphate in the cytoplasm. Fructose-Bisphosphatase (EC 3.1.3.11), encoded by KQG_RS0104365.
- D-Glucose 6-phosphate <=> D-Fructose 6-phosphate in the cytoplasm. Glucose-6-Phosphate Isomerase (EC 5.3.1.9), encoded by KQG_RS0105180.
- beta D-Glucose 1-phosphate <=> beta-D-glucose 6-phosphate in the cytoplasm. phosphoglucomutase (EC 5.4.2.2), encoded by KQG_RS0108325.
- D-Glucose 1-phosphate <=> D-Glucose 6-phosphate in the cytoplasm. Phosphoglucomutase (EC 5.4.2.2, 5.4.2.5, 5.4.2.8), no gene assigned.
- H2O + Salicin 6-phosphate => 2-(Hydroxymethyl)phenol + beta-D-glucose 6-phosphate in the cytoplasm. Salicin 6 phosphate glucohydrolase (EC 3.2.1.86), encoded by KQG_RS0113075 or KQG_RS0104930 or KQG_RS0111725 or KQG_RS0101485 or KQG_RS0105450 or KQG_RS0116465 or KQG_RS0104515 or KQG_RS0104025 or KQG_RS0107565 or KQG_RS0112620 or KQG_RS0109400 or KQG_RS0116835 or KQG_RS0115765 or KQG_RS0107375 or KQG_RS0112625 or KQG_RS0100875 or KQG_RS0110030.
- Arbutin 6-phosphate + H2O => D-Glucose 6-phosphate + Hydroquinone in the cytoplasm. Arbutin 6-phosphate glucohydrolase (EC 3.2.1.86), encoded by KQG_RS0112625 or KQG_RS0112620 or KQG_RS0115765 or KQG_RS0116835 or KQG_RS0109400 or KQG_RS0107375 or KQG_RS0104515 or KQG_RS0107565 or KQG_RS0104025 or KQG_RS0110030 or KQG_RS0100875 or KQG_RS0111725 or KQG_RS0105450 or KQG_RS0101485 or KQG_RS0104930 or KQG_RS0113075 or KQG_RS0116465.
- Arbutin 6-phosphate + H2O => beta-D-glucose 6-phosphate + Hydroquinone in the cytoplasm. Arbutin 6-phosphate glucohydrolase (EC 3.2.1.86), encoded by KQG_RS0113075 or KQG_RS0111725 or KQG_RS0105450 or KQG_RS0101485 or KQG_RS0104930 or KQG_RS0116465 or KQG_RS0112620 or KQG_RS0115765 or KQG_RS0116835 or KQG_RS0107375 or KQG_RS0109400 or KQG_RS0104515 or KQG_RS0107565 or KQG_RS0104025 or KQG_RS0112625 or KQG_RS0100875 or KQG_RS0110030.
- Acetate + ATP + CoA => Acetyl-CoA + AMP + Diphosphate in the cytoplasm. Acetyl Coenzyme A Synthetase (EC 6.2.1.1), no gene assigned.
- S-Acetyldihydrolipoamide + CoA <=> Acetyl-CoA + dihydrolipoamide in the cytoplasm. pyruvate dehydrogenase (dihydrolipoamide) reversible (EC 2.3.1.12), encoded by KQG_RS0117045.
- dihydrolipoamide + NAD+ => H+ + lipoamide + NADH in the cytoplasm. pyruvate dehydrogenase (dihydrolipoamide dehydrogenase) (EC 1.8.1.4), encoded by KQG_RS0117050.
- Ethanol + NAD+ <=> Acetaldehyde + H+ + NADH in the cytoplasm. alcohol dehydrogenase (ethanol) (EC 1.1.1.1, 1.1.1.71), encoded by KQG_RS0100470 or KQG_RS0114185 or KQG_RS0105415 or KQG_RS0115205.
- Acetaldehyde + Thiamine diphosphate <=> Hydroxy ethyl Thiamin diphosphate in the cytoplasm. Thiamin diphosphate carboxylase, encoded by KQG_RS0101635.
- 6-Phospho-beta-D-glucosyl-(1,4)-D-glucose + H2O => D-Glucose 6-phosphate + D-glucose in the cytoplasm. 6-phospho-beta-glucosidase (EC 3.2.1.86), encoded by KQG_RS0116465 or KQG_RS0113075 or KQG_RS0101485 or KQG_RS0105450 or KQG_RS0111725 or KQG_RS0104930 or KQG_RS0100875 or KQG_RS0110030 or KQG_RS0116835 or KQG_RS0115765 or KQG_RS0109400 or KQG_RS0107375 or KQG_RS0112620 or KQG_RS0107565 or KQG_RS0104025 or KQG_RS0104515 or KQG_RS0112625.
- ATP + D-glucose => ADP + D-Glucose 6-phosphate + H+ in the cytoplasm. Hexokinase (D-Glucose:ATP) (EC 2.7.1.1, 2.7.1.2), encoded by KQG_RS0112065.
- D-Glycerate 2-phosphate <=> H2O + Phosphoenolpyruvate in the cytoplasm. Enolase (EC 4.2.1.11), encoded by KQG_RS0106465.
- ADP + H+ + Phosphoenolpyruvate => ATP + Pyruvate in the cytoplasm. Pyruvate Kinase (EC 2.7.1.40), encoded by KQG_RS0101760.
- L-lactate + NAD+ <=> H+ + NADH + Pyruvate in the cytoplasm. L-Lactate Dehydrogenase (EC 1.1.1.27), encoded by KQG_RS0117055 or KQG_RS0114330 or KQG_RS0100880 or KQG_RS0115300.
- ATP + D-Fructose 1-phosphate => ADP + D-Fructose 1,6-bisphosphate + H+ in the cytoplasm. fructose-1-phosphate kinase (EC 2.7.1.56), encoded by KQG_RS0111025 and (KQG_RS0107510 or KQG_RS0116785).
- ATP + beta D-glucose => ADP + beta-D-glucose 6-phosphate + H+ in the cytoplasm. ATPD-glucose 6-phosphotransferase (EC 2.7.1.1), encoded by KQG_RS0112065.
- ATP + D-Tagatose 6-phosphate => ADP + H+ + D-Tagatose 1,6-biphosphate in the cytoplasm. Phosphofructokinase (EC 2.7.1.11), encoded by ((KQG_RS0107510 or KQG_RS0116785) and KQG_RS0111025) or KQG_RS0101755.
- D-Glycerate 2-phosphate <=> 3-Phospho-D-glycerate in the cytoplasm. Phosphoglycerate Mutase (EC 5.4.2.1, 5.4.2.11, 5.4.2.12), encoded by KQG_RS0105340 or KQG_RS0106460.